L-histidine biosynthesis in Bisgaardia hudsonensis

Class: Amino-acid biosynthesis. Proteins placed by automatic annotation (unreviewed entries).

Sub-pathway: L-histidine from 5-phospho-alpha-D-ribose 1-diphosphate
Step 1 of 9: ATP phosphoribosyltransferase (EC 2.4.2.17). Genes: hisG (EV697_103207, A0A4R2N0K0)
  1-(5-phospho-beta-D-ribosyl)-ATP + diphosphate = 5-phospho-alpha-D-ribose 1-diphosphate + ATP [RHEA:18473]
Step 3 of 9: phosphoribosyl-AMP cyclohydrolase (EC 3.5.4.19); phosphoribosyl-ATP diphosphatase (EC 3.6.1.31). Genes: hisI (EV697_103199, A0A4R2N0G9)
  1-(5-phospho-beta-D-ribosyl)-5'-AMP + H2O = 1-(5-phospho-beta-D-ribosyl)-5-[(5-phospho-beta-D-ribosylamino)methylideneamino]imidazole-4-carboxamide [RHEA:20049]
  1-(5-phospho-beta-D-ribosyl)-ATP + H2O = 1-(5-phospho-beta-D-ribosyl)-5'-AMP + diphosphate + H(+) [RHEA:22828]
Step 4 of 9: 1-(5-phosphoribosyl)-5-[(5-phosphoribosylamino)methylideneamino]imidazole-4-carboxamide isomerase (EC 5.3.1.16). Genes: hisA (EV697_103202, A0A4R2N0J5)
  1-(5-phospho-beta-D-ribosyl)-5-[(5-phospho-beta-D-ribosylamino)methylideneamino]imidazole-4-carboxamide = 5-[(5-phospho-1-deoxy-D-ribulos-1-ylimino)methylamino]-1-(5-phospho-beta-D-ribosyl)imidazole-4-carboxamide [RHEA:15469]
Step 5 of 9: imidazole glycerol-phosphate synthase (EC 4.3.2.10). Genes: hisF (EV697_103200, A0A4R2N0K3)
  5-[(5-phospho-1-deoxy-D-ribulos-1-ylimino)methylamino]-1-(5-phospho-beta-D-ribosyl)imidazole-4-carboxamide + L-glutamine = D-erythro-1-(imidazol-4-yl)glycerol 3-phosphate + 5-amino-1-(5-phospho-beta-D-ribosyl)imidazole-4-carboxamide + L-glutamate + H(+) [RHEA:24793]
Step 5 of 9: imidazole glycerol-phosphate synthase (EC 4.3.2.10); glutaminase (EC 3.5.1.2). Genes: hisH (EV697_103203, A0A4R2N0H6)
  5-[(5-phospho-1-deoxy-D-ribulos-1-ylimino)methylamino]-1-(5-phospho-beta-D-ribosyl)imidazole-4-carboxamide + L-glutamine = D-erythro-1-(imidazol-4-yl)glycerol 3-phosphate + 5-amino-1-(5-phospho-beta-D-ribosyl)imidazole-4-carboxamide + L-glutamate + H(+) [RHEA:24793]
  L-glutamine + H2O = L-glutamate + NH4(+) [RHEA:15889]
Step 6 of 9: imidazoleglycerol-phosphate dehydratase (EC 4.2.1.19); histidinol-phosphatase (EC 3.1.3.15). Genes: hisB (EV697_103204, A0A4R2N0I0)
  D-erythro-1-(imidazol-4-yl)glycerol 3-phosphate = 3-(imidazol-4-yl)-2-oxopropyl phosphate + H2O [RHEA:11040]
  L-histidinol phosphate + H2O = L-histidinol + phosphate [RHEA:14465]
Step 7 of 9: histidinol-phosphate transaminase (EC 2.6.1.9). Genes: hisC (EV697_101292, A0A4R2N2X0), hisC (EV697_103205, A0A4V2SJ42)
  L-histidinol phosphate + 2-oxoglutarate = 3-(imidazol-4-yl)-2-oxopropyl phosphate + L-glutamate [RHEA:23744]
Step 9 of 9: histidinol dehydrogenase (EC 1.1.1.23). Genes: hisD (EV697_103206, A0A4R2N0I3)
  L-histidinol + 2 NAD(+) + H2O = L-histidine + 2 NADH + 3 H(+) [RHEA:20641]
